Organism: Hordeum vulgare

Inferred computationally, by protein orthology, from the curated rice pathway; names of forms and residue numbers follow that pathway's proteins.

Steps (the source gives no order):

Reaction 1: MSP1-TPD1A complex formation
LOC123445210 + LOC123426925 -> MSP1-TPD1A receptor complex
Location: plasma membrane
Where:
  MSP1-TPD1A receptor complex = complex of LOC123445210, LOC123426925

Reaction 2: TDR1-TIP2 complex formation
LOC123402491 + HORVU.MOREX.r3.7HG0654120 -> TDR-TIP2 complex
Location: nucleoplasm
Inhibitors (-): HORVU.MOREX.r3.2HG0194180
Where:
  TDR-TIP2 complex = complex of LOC123402491, HORVU.MOREX.r3.7HG0654120

Reaction 3: Localization of C6
Outputs: LOC123406401
Location: extracellular region

Reaction 4: Localization of CP1
Outputs: Homologues of CP1
Location: extracellular region
Where:
  Homologues of CP1 = any of LOC123411798, LOC123428415

Reaction 5: Localization of DEX1
Outputs: LOC123453117
Location: endoplasmic reticulum membrane

Reaction 6: Localization of DPW
Outputs: LOC123449539
Location: plastid

Reaction 7: Localization of RAFTIN
Outputs: LOC123412850
Location: COPII-coated ER to Golgi transport vesicle

Members (11): HORVU.MOREX.r3.2HG0194180, HORVU.MOREX.r3.7HG0654120, LOC123402491, LOC123406401, LOC123411798, LOC123412850, LOC123426925, LOC123428415, LOC123445210, LOC123449539, LOC123453117

Pathway: Anther and pollen development
Plant Reactome R-HVU-8986768; GO: anther development (GO:0048653)

Part of: Reproductive structure development